Pyridoxal phosphate biosynthesis in Luteimonas chenhongjianii 100111

Genome GCF_002327105.1 (Gammaproteobacteria); 5 of 8 orthologous groups present.

- PdxB, 4-phosphoerythronate dehydrogenase (COG1052; EC 1.1.1.290): CNR27_RS06945 (WP_096297532.1, 353 aa)
  4-phospho-D-erythronate + NAD(+) = (R)-3-hydroxy-2-oxo-4-phosphooxybutanoate + NADH + H(+)
- dxs, Deoxyxylulose-5-phosphate synthase (COG1154; EC 2.2.1.7): CNR27_RS12735 (WP_096299325.1, 637 aa)
  D-glyceraldehyde 3-phosphate + pyruvate + H(+) = 1-deoxy-D-xylulose 5-phosphate + CO2
- pdxA, 4-hydroxy-L-threonine phosphate dehydrogenase PdxA (COG1995; EC 1.1.1.262): CNR27_RS05810 (WP_096297345.1, 327 aa)
  4-(phosphooxy)-L-threonine + NAD(+) = 3-amino-2-oxopropyl phosphate + CO2 + NADH
- pdxJ, Pyridoxine 5'-phosphate synthase PdxJ (COG0854; EC 2.6.99.2): CNR27_RS02460 (WP_096296783.1, 249 aa)
  3-amino-2-oxopropyl phosphate + 1-deoxy-D-xylulose 5-phosphate = pyridoxine 5'-phosphate + phosphate + 2 H2O + H(+)
- pdxH, Pyridoxine/pyridoxamine 5'-phosphate oxidase (COG0259; EC 1.4.3.5): CNR27_RS13505 (WP_096299558.1, 202 aa)
  (1) pyridoxamine 5'-phosphate + O2 + H2O = pyridoxal 5'-phosphate + H2O2 + NH4(+). (2) pyridoxine 5'-phosphate + O2 = pyridoxal 5'-phosphate + H2O2
Not found in this genome: pdxK (COG2240), SNZ1 (COG0214), SNZ2 (COG0311)
